Pathway: Ribosome - Acinetobacter shaoyimingii
KEGG pathway asha03010
Organism: Acinetobacter shaoyimingii (Prokaryotes > Bacteria > other Gammaproteobacteria > Acinetobacter)
Projected from a reference pathway through KEGG orthologs, so not all of it need apply to this organism.
Class: Genetic Information Processing > Translation

## Genes
* rpsA (G8E00_09470): 30S ribosomal protein S1 [K02945]
* rpsB (G8E00_10815): 30S ribosomal protein S2 [K02967]
* rpsC (G8E00_02135): 30S ribosomal protein S3 [K02982]
* rpsD (G8E00_02225): 30S ribosomal protein S4 [K02986]
* rpsE (G8E00_02190): 30S ribosomal protein S5 [K02988]
* rpsF (G8E00_09910): 30S ribosomal protein S6 [K02990]
* rpsG (G8E00_04060): 30S ribosomal protein S7 [K02992]
* rpsH (G8E00_02175): 30S ribosomal protein S8 [K02994]
* rpsI (G8E00_03530): 30S ribosomal protein S9 [K02996]
* rpsJ (G8E00_02100): 30S ribosomal protein S10 [K02946]
* rpsK (G8E00_02220): 30S ribosomal protein S11 [K02948]
* rpsL (G8E00_04055): 30S ribosomal protein S12 [K02950]
* rpsM (G8E00_02215): 30S ribosomal protein S13 [K02952]
* rpsN (G8E00_02170): 30S ribosomal protein S14 [K02954]
* rpsO (G8E00_01730): 30S ribosomal protein S15 [K02956]
* rpsP (G8E00_14290): 30S ribosomal protein S16 [K02959]
* rpsQ (G8E00_02150): 30S ribosomal protein S17 [K02961]
* rpsR (G8E00_09915): 30S ribosomal protein S18 [K02963]
* rpsS (G8E00_02125): 30S ribosomal protein S19 [K02965]
* rpsT (G8E00_08575): 30S ribosomal protein S20 [K02968]
* rpsU (G8E00_10120): 30S ribosomal protein S21 [K02970]
* rplA (G8E00_14690): 50S ribosomal protein L1 [K02863]
* rplB (G8E00_02120): 50S ribosomal protein L2 [K02886]
* rplC (G8E00_02105): 50S ribosomal protein L3 [K02906]
* rplD (G8E00_02110): 50S ribosomal protein L4 [K02926]
* rplE (G8E00_02165): 50S ribosomal protein L5 [K02931]
* rplF (G8E00_02180): 50S ribosomal protein L6 [K02933]
* rplL (G8E00_14680): 50S ribosomal protein L7/L12 [K02935]
* rplI (G8E00_09920): 50S ribosomal protein L9 [K02939]
* rplJ (G8E00_14685): 50S ribosomal protein L10 [K02864]
* rplK (G8E00_14695): 50S ribosomal protein L11 [K02867]
* rplM (G8E00_03535): 50S ribosomal protein L13 [K02871]
* rplN (G8E00_02155): 50S ribosomal protein L14 [K02874]
* rplO (G8E00_02200): 50S ribosomal protein L15 [K02876]
* rplP (G8E00_02140): 50S ribosomal protein L16 [K02878]
* rplQ (G8E00_02235): 50S ribosomal protein L17 [K02879]
* rplR (G8E00_02185): 50S ribosomal protein L18 [K02881]
* rplS (G8E00_14275): 50S ribosomal protein L19 [K02884]
* rplT (G8E00_03275): 50S ribosomal protein L20 [K02887]
* rplU (G8E00_04720): 50S ribosomal protein L21 [K02888]
* rplV (G8E00_02130): 50S ribosomal protein L22 [K02890]
* rplW (G8E00_02115): 50S ribosomal protein L23 [K02892]
* rplX (G8E00_02160): 50S ribosomal protein L24 [K02895]
* rplY (G8E00_04855): 50S ribosomal protein L25 [K02897]
* rpmA (G8E00_04725): 50S ribosomal protein L27 [K02899]
* rpmB (G8E00_02680): 50S ribosomal protein L28 [K02902]
* rpmC (G8E00_02145): 50S ribosomal protein L29 [K02904]
* rpmD (G8E00_02195): 50S ribosomal protein L30 [K02907]
* G8E00_01895: type B 50S ribosomal protein L31 [K02909]
* rpmE (G8E00_10505): 50S ribosomal protein L31 [K02909]
* rpmF (G8E00_12735): 50S ribosomal protein L32 [K02911]
* rpmG (G8E00_02675): 50S ribosomal protein L33 [K02913]
* rpmH (G8E00_00010): 50S ribosomal protein L34 [K02914]
* rpmI (G8E00_03270): 50S ribosomal protein L35 [K02916]
* rpmJ (G8E00_02210): 50S ribosomal protein L36 [K02919]
* G8E00_00170: 16S ribosomal RNA [K01977]
* G8E00_16160: 16S ribosomal RNA [K01977]
* G8E00_13760: 16S ribosomal RNA [K01977]
* G8E00_03775: 16S ribosomal RNA [K01977]
* G8E00_03420: 16S ribosomal RNA [K01977]
* G8E00_15230: 16S ribosomal RNA [K01977]
* G8E00_07150: 16S ribosomal RNA [K01977]
* G8E00_00185: 23S ribosomal RNA [K01980]
* G8E00_03435: 23S ribosomal RNA [K01980]
* G8E00_07165: 23S ribosomal RNA [K01980]
* G8E00_13745: 23S ribosomal RNA [K01980]
* G8E00_15215: 23S ribosomal RNA [K01980]
* G8E00_03790: 23S ribosomal RNA [K01980]
* G8E00_16145: 23S ribosomal RNA [K01980]
* rrf (G8E00_00190): 5S ribosomal RNA [K01985]
* rrf (G8E00_16140): 5S ribosomal RNA [K01985]
* rrf (G8E00_15210): 5S ribosomal RNA [K01985]
* rrf (G8E00_13740): 5S ribosomal RNA [K01985]
* rrf (G8E00_07170): 5S ribosomal RNA [K01985]
* rrf (G8E00_03795): 5S ribosomal RNA [K01985]
* rrf (G8E00_03440): 5S ribosomal RNA [K01985]
